# Secondary metabolism > terpenoids > carotenoid biosynthesis > carotenes

Organism: Capsicum annuum
Source: MapMan bin assignment (PLAZA 5.0)

Secondary metabolism > terpenoids > carotenoid biosynthesis > carotenes > phytoene synthase (PSY) (3):
- CAN.G158.13
- CAN.G404.3
- CAN.G1681.17

Secondary metabolism > terpenoids > carotenoid biosynthesis > carotenes > phytoene desaturase (PDS) (1):
- CAN.G790.47

Secondary metabolism > terpenoids > carotenoid biosynthesis > carotenes > zeta-carotene isomerase (Z-ISO) (1):
CAN.G484.128

Secondary metabolism > terpenoids > carotenoid biosynthesis > carotenes > zeta-carotene desaturase (ZDS) (1):
CAN.G134.165

Secondary metabolism > terpenoids > carotenoid biosynthesis > carotenes > lycopene epsilon cyclase (LCY-e) (1):
CAN.G1583.7

Secondary metabolism > terpenoids > carotenoid biosynthesis > carotenes > lycopene beta cyclase (LCY-b) (3):
CAN.G1237.36, CAN.G641.43, CAN.G919.38

Secondary metabolism > terpenoids > carotenoid biosynthesis > carotenes > carotenoid isomerase (CrtISO) (1):
CAN.G674.36

Identifier: 9.1.6.1
Parent bin: Secondary metabolism > terpenoids > carotenoid biosynthesis
Child terms with annotated genes: Secondary metabolism > terpenoids > carotenoid biosynthesis > carotenes > phytoene synthase (PSY) (3); Secondary metabolism > terpenoids > carotenoid biosynthesis > carotenes > phytoene desaturase (PDS) (1); Secondary metabolism > terpenoids > carotenoid biosynthesis > carotenes > zeta-carotene isomerase (Z-ISO) (1); Secondary metabolism > terpenoids > carotenoid biosynthesis > carotenes > zeta-carotene desaturase (ZDS) (1); Secondary metabolism > terpenoids > carotenoid biosynthesis > carotenes > lycopene epsilon cyclase (LCY-e) (1); Secondary metabolism > terpenoids > carotenoid biosynthesis > carotenes > lycopene beta cyclase (LCY-b) (3); Secondary metabolism > terpenoids > carotenoid biosynthesis > carotenes > carotenoid isomerase (CrtISO) (1)
